A KEGG organism pathway
Organism: Staphylococcus kloosii (Prokaryotes > Bacteria > Bacilli > Staphylococcus)
Derived from the reference map by orthology, which does not show that the pathway is active here.

Reactions:
  L-Selenocysteine => L-Alanine + Hydrogen selenide. L-Selenocysteine + Reduced acceptor <=> Hydrogen selenide + L-Alanine + Acceptor (R03599, EC 4.4.1.16). Catalysed by cysteine desulfurase / selenocysteine lyase: C7J89_11360.
  Selenate => Adenylyl selenate. ATP + Selenate <=> Diphosphate + Adenylyl selenate (R04929, EC 2.7.7.4). Catalysed by sulfate adenylyltransferase: sat (C7J89_02870).
  L-Selenocysteine => L-Selenocystathionine. O-Phosphorylhomoserine + L-Selenocysteine <=> L-Selenocystathionine + Orthophosphate (R04944, EC 2.5.1.48). Catalysed by cystathionine gamma-synthase: C7J89_01235.
  L-Selenocystathionine => Selenohomocysteine. L-Selenocystathionine + H2O <=> Selenohomocysteine + Ammonia + Pyruvate (R04941, EC 4.4.1.13). Catalysed by cysteine-S-conjugate beta-lyase: C7J89_01240.
  Selenohomocysteine => L-Selenomethionine. Selenohomocysteine + 5-Methyltetrahydropteroyltri-L-glutamate <=> L-Selenomethionine + Tetrahydropteroyltri-L-glutamate (R09365, EC 2.1.1.13, 2.1.1.14). Catalysed by 5-methyltetrahydropteroyltriglutamate--homocysteine methyltransferase: metE (C7J89_01250); methionine synthase / methylenetetrahydrofolate reductase (NADH): C7J89_01245.
  L-Selenomethionine => Selenomethionyl-tRNA(Met). ATP + L-Selenomethionine + tRNA(Met) <=> AMP + Diphosphate + Selenomethionyl-tRNA(Met) (R04773, EC 6.1.1.10). Catalysed by methionyl-tRNA synthetase: C7J89_00205.
  L-Selenocysteine => L-Selenocystathionine. O-Succinyl-L-homoserine + L-Selenocysteine <=> L-Selenocystathionine + Succinate (R04946, EC 2.5.1.48). Catalysed by cystathionine gamma-synthase: C7J89_01235.
  Selenite => Hydrogen selenide. Hydrogen selenide + 3 NADP+ + 3 H2O <=> Selenite + 3 NADPH + 5 H+ (R03596, EC 1.8.1.9). Catalysed by thioredoxin reductase (NADPH): trxB (C7J89_11675).
  Methylselenic acid => Methaneselenol. 2 NADPH + 2 H+ + Methylselenic acid <=> 2 NADP+ + 2 H2O + Methaneselenol (R09372, EC 1.8.1.9). Catalysed by thioredoxin reductase (NADPH): trxB.

This pathway is Selenocompound metabolism - Staphylococcus kloosii.
KEGG pathway skl00450
Class: Metabolism > Metabolism of other amino acids
